Nucleotide salvage pathway in Klebsiella pneumoniae ERR2221115
Subsystem of AGORA2 Klebsiella pneumoniae ERR2221115, a genome-scale metabolic model of Klebsiella pneumoniae ERR2221115, version 2.01. It holds 4 reactions and 4 genes.
Reactions are grouped by the subsystem they have in other AGORA2 strains.

reaction | equation | compartment | EC | gene rule | PMID
Adenine Phosphoribosyltransferase | Adenine + 5-Phospho-alpha-D-ribose 1-diphosphate -> AMP + Diphosphate | cytoplasm | 2.4.2.7, 2.4.2.8 | ERR2221115.contigs.RAST.CDS.3530 | -
Guanine Phosphoribosyltransferase | Guanine + 5-Phospho-alpha-D-ribose 1-diphosphate -> GMP + Diphosphate | cytoplasm | 2.4.2.22, 2.4.2.7, 2.4.2.8 | ERR2221115.contigs.RAST.CDS.3862 or ERR2221115.contigs.RAST.CDS.3754 | -
Hypoxanthine Phosphoribosyltransferase (Hypoxanthine) | Hypoxanthine + 5-Phospho-alpha-D-ribose 1-diphosphate -> IMP + Diphosphate | cytoplasm | 2.4.2.8 | ERR2221115.contigs.RAST.CDS.3862 | -
uracil phosphoribosyltransferase | 5-Phospho-alpha-D-ribose 1-diphosphate + uracil -> Diphosphate + UMP | cytoplasm | 2.4.2.9 | unknown gene and ERR2221115.contigs.RAST.CDS.4822 | -